Organism: Sphingobacterium detergens. Proteins placed by automatic annotation (unreviewed entries).

Sub-pathway: L-tryptophan from chorismate
Step 2 of 5: anthranilate phosphoribosyltransferase (EC 2.4.2.18). Genes: trpD (DFQ12_4925, A0A420AJ50)
  N-(5-phospho-beta-D-ribosyl)anthranilate + diphosphate = 5-phospho-alpha-D-ribose 1-diphosphate + anthranilate [RHEA:11768]
Step 3 of 5: phosphoribosylanthranilate isomerase (EC 5.3.1.24). Genes: trpF (DFQ12_4924, A0A420AIW8)
  N-(5-phospho-beta-D-ribosyl)anthranilate = 1-(2-carboxyphenylamino)-1-deoxy-D-ribulose 5-phosphate [RHEA:21540]
Step 4 of 5: indole-3-glycerol-phosphate synthase (EC 4.1.1.48). Genes: trpC (DFQ12_5212, A0A420AGC6)
  1-(2-carboxyphenylamino)-1-deoxy-D-ribulose 5-phosphate + H(+) = (1S,2R)-1-C-(indol-3-yl)glycerol 3-phosphate + CO2 + H2O [RHEA:23476]
Step 5 of 5: tryptophan synthase (EC 4.2.1.20). Genes: trpB (DFQ12_4923, A0A420AJ45), trpA (DFQ12_4922, A0A420AJD4), trpB (DFQ12_1279, A0A420BI83)
  (1S,2R)-1-C-(indol-3-yl)glycerol 3-phosphate + L-serine = D-glyceraldehyde 3-phosphate + L-tryptophan + H2O [RHEA:10532]

Pathway: L-tryptophan biosynthesis (amino-acid biosynthesis) in Sphingobacterium detergens.
